Organism: Elstera litoralis. Proteins placed by automatic annotation (unreviewed entries).

Member: L-rhamnose mutarotase (EC 5.1.3.32). Genes: rhaM (VZ95_13345, A0A0F3IQY8)
  alpha-L-rhamnose = beta-L-rhamnose [RHEA:25584]

Pathway: L-rhamnose metabolism (carbohydrate metabolism) in Elstera litoralis.
